Spliceosome - Watersipora subatra (red ripple bryozoan)
KEGG pathway wsb03040
Organism: Watersipora subatra (red ripple bryozoan) (Eukaryotes > Animals > other Protostomes > Bryozoa)
Derived from the reference map by orthology, which does not show that the pathway is active here.
Only part of this genome's gene assignments is listed here.
Class: Genetic Information Processing > Transcription

After transcription, eukaryotic mRNA precursors contain protein-coding exons and noncoding introns. In the following splicing, introns are excised and exons are joined by a macromolecular complex, the spliceosome. The standard spliceosome is made up of five small nuclear ribonucleoproteins (snRNPs), U1, U2, U4, U5, and U6 snRNPs, and several spliceosome-associated proteins (SAPs). Spliceosomes are not a simple stable complex, but a dynamic family of particles that assemble on the mRNA precursor and help fold it into a conformation that allows transesterification to proceed. Various spliceosome forms (e.g. A-, B- and C-complexes) have been identified.

Genes:
- 137394553: heat shock 70kDa protein 1/6/8 [K03283]
- 137386816: small nuclear ribonucleoprotein D1 [K11087]
- 137399532: small nuclear ribonucleoprotein D2 [K11096]
- 137385904: small nuclear ribonucleoprotein F [K11098]
- 137387606: U6 snRNA-associated Sm-like protein LSm6 [K12625]
- 137401186: ATP-dependent RNA helicase UAP56/SUB2 [K12812; EC 5.6.2.7]
- 137395334: pre-mRNA-splicing factor ATP-dependent RNA helicase DHX15/PRP43 [K12820; EC 5.6.2.6]
- 137403104: splicing factor 3A subunit 1 [K12825]
- 137392893: ATP-dependent RNA helicase DDX42 [K12835; EC 5.6.2.7]
- 137394877: splicing factor U2AF 35 kDa subunit [K12836]
- 137399327: U4/U6 small nuclear ribonucleoprotein SNU13 [K12845]
- 137391453: pre-mRNA-processing factor 8 [K12856]
- 137388923: protein mago nashi [K12877]
- 137385599: THO complex subunit 3 [K12880]
- 137391811: nuclear cap-binding protein subunit 1 [K12882]
- 137394835: serine/arginine-rich splicing factor 7-like [K12896]
- 137400139: ATP-dependent RNA helicase [K13025; EC 5.6.2.7]
